# Arginine and proline metabolism - Fulvia fulva
KEGG pathway ffu00330
Organism: Fulvia fulva (Eukaryotes > Fungi > Ascomycetes > Dothideomycetes)
Genes are placed on KEGG's reference pathway by orthology. The organism may not use every step.
Class: Metabolism > Amino acid metabolism

Proline biosynthesis, glutamate => proline (module M00015, complete in this genome)
(1) L-Glutamate => L-Glutamyl 5-phosphate. ATP + L-Glutamate <=> ADP + L-Glutamyl 5-phosphate (R00239, EC 2.7.2.11). Catalysed by glutamate 5-kinase: CLAFUR5_07912.
(2) L-Glutamyl 5-phosphate => L-Glutamate 5-semialdehyde. L-Glutamate 5-semialdehyde + Orthophosphate + NADP+ <=> L-Glutamyl 5-phosphate + NADPH + H+ (R03313, EC 1.2.1.41). Catalysed by glutamate-5-semialdehyde dehydrogenase: CLAFUR5_09677.
(3) L-Glutamate 5-semialdehyde <=> (S)-1-Pyrroline-5-carboxylate. L-Glutamate 5-semialdehyde <=> (S)-1-Pyrroline-5-carboxylate + H2O (R03314). Non-enzymatic.
(4) (S)-1-Pyrroline-5-carboxylate <=> L-Proline. L-Proline + NADP+ <=> (S)-1-Pyrroline-5-carboxylate + NADPH + H+ (R01251, EC 1.5.1.2). Catalysed by pyrroline-5-carboxylate reductase: CLAFUR5_06073, CLAFUR5_08795, CLAFUR5_09492, CLAFUR5_00010.

Polyamine biosynthesis, arginine => ornithine => putrescine (module M00134, complete in this genome)
(1) L-Arginine => L-Ornithine. L-Arginine + H2O <=> L-Ornithine + Urea (R00551, EC 3.5.3.1). Catalysed by arginase: CLAFUR5_09760.
(2) L-Ornithine => Putrescine. L-Ornithine <=> Putrescine + CO2 (R00670, EC 4.1.1.17). Catalysed by ornithine decarboxylase: CLAFUR5_04767.

Proline metabolism (module M00972, partly present)
(1) L-Ornithine <=> L-Glutamate 5-semialdehyde. L-Ornithine + 2-Oxoglutarate <=> L-Glutamate 5-semialdehyde + L-Glutamate (R00667, EC 2.6.1.13). Catalysed by ornithine--oxo-acid transaminase: CLAFUR5_05013, CLAFUR5_08571.
(2) L-Glutamate 5-semialdehyde <=> (S)-1-Pyrroline-5-carboxylate. L-Glutamate 5-semialdehyde <=> (S)-1-Pyrroline-5-carboxylate + H2O (R03314). Non-enzymatic.
(3) (S)-1-Pyrroline-5-carboxylate <=> L-Proline. L-Proline + NAD+ <=> (S)-1-Pyrroline-5-carboxylate + NADH + H+ (R01248, EC 1.5.1.2). Catalysed by pyrroline-5-carboxylate reductase: CLAFUR5_06073, CLAFUR5_08795, CLAFUR5_09492, CLAFUR5_00010. Alternatively: Reaction R01251 (CLAFUR5_06073, CLAFUR5_08795, CLAFUR5_09492, CLAFUR5_00010), as in step 4 of module M00015.
(4) L-Proline => (S)-1-Pyrroline-5-carboxylate. Reaction R01253. No gene is listed for this step.

Polyamine biosynthesis, arginine => agmatine => putrescine => spermidine (module M00133, partly present)
(1) L-Arginine => Agmatine. Reaction R00566. No gene is listed for this step.
(2) Agmatine => Putrescine. Reaction R01157. No gene is listed for this step.
(3) New starting compound: S-Adenosyl-L-methionine => S-Adenosylmethioninamine. S-Adenosyl-L-methionine + H+ <=> S-Adenosylmethioninamine + CO2 (R00178, EC 4.1.1.50). Catalysed by S-adenosylmethionine decarboxylase: CLAFUR5_07044.
(4) S-Adenosylmethioninamine + Putrescine => Spermidine. S-Adenosylmethioninamine + Putrescine <=> 5'-Methylthioadenosine + Spermidine (R01920, EC 2.5.1.16). Catalysed by spermidine synthase: CLAFUR5_00883.

GABA biosynthesis, eukaryotes, putrescine => GABA (module M00135, partly present)
(1) Putrescine => N-Acetylputrescine. Reaction R01156. No gene is listed for this step.
(2) N-Acetylputrescine => N4-Acetylaminobutanal. N-Acetylputrescine + H2O + Oxygen <=> N4-Acetylaminobutanal + Ammonia + Hydrogen peroxide (R04025, EC 1.4.3.4). Catalysed by monoamine oxidase: CLAFUR5_09624.
(3) N4-Acetylaminobutanal => 4-Acetamidobutanoate. N4-Acetylaminobutanal + NAD+ + H2O <=> 4-Acetamidobutanoate + NADH + H+ (R05050, EC 1.2.1.3). Catalysed by aldehyde dehydrogenase (NAD+): CLAFUR5_07030, CLAFUR5_09829, CLAFUR5_09988, CLAFUR5_11421, CLAFUR5_11981, CLAFUR5_00560.
(4) 4-Acetamidobutanoate => 4-Aminobutanoate. Reaction R01987. No gene is listed for this step.

Further reactions
  L-Arginine <=> Guanidinoacetate. L-Arginine + Glycine <=> L-Ornithine + Guanidinoacetate (R00565, EC 2.1.4.1). Catalysed by glycine amidinotransferase: CLAFUR5_04895, CLAFUR5_01803.
  L-Glutamate 5-semialdehyde => L-Glutamate. L-Glutamate 5-semialdehyde + NADP+ + H2O <=> L-Glutamate + NADPH + H+ (R13148, EC 1.2.1.88). Catalysed by 1-pyrroline-5-carboxylate dehydrogenase: CLAFUR5_09488, CLAFUR5_00862.
  4-Guanidinobutanamide => 4-Guanidinobutanoate. 4-Guanidinobutanamide + H2O <=> 4-Guanidinobutanoate + Ammonia (R03180, EC 3.5.1.4). Catalysed by amidase: CLAFUR5_02858, CLAFUR5_03198, CLAFUR5_06647, CLAFUR5_06888, CLAFUR5_07066, CLAFUR5_10334, CLAFUR5_00369, CLAFUR5_01443, CLAFUR5_01736.
  4-Aminobutanoate => 4-Guanidinobutanoate. L-Arginine + 4-Aminobutanoate <=> L-Ornithine + 4-Guanidinobutanoate (R01989, EC 2.1.4.1). Catalysed by glycine amidinotransferase: CLAFUR5_04895, CLAFUR5_01803.
  4-Aminobutyraldehyde => 4-Aminobutanoate. 4-Aminobutyraldehyde + NADP+ + H2O <=> 4-Aminobutanoate + NADPH + H+ (R01986, EC 1.2.1.3). Catalysed by aldehyde dehydrogenase (NAD+): CLAFUR5_07030, CLAFUR5_09829, CLAFUR5_09988, CLAFUR5_11421, CLAFUR5_11981, CLAFUR5_00560.
  4-Aminobutyraldehyde => 4-Aminobutanoate. 4-Aminobutyraldehyde + NAD+ + H2O <=> 4-Aminobutanoate + NADH + H+ (R02549, EC 1.2.1.3). Catalysed by aldehyde dehydrogenase (NAD+): CLAFUR5_07030, CLAFUR5_09829, CLAFUR5_09988, CLAFUR5_11421, CLAFUR5_11981, CLAFUR5_00560.
  Spermidine => 4-Aminobutyraldehyde. Spermidine + Oxygen + H2O <=> 1,3-Diaminopropane + 4-Aminobutyraldehyde + Hydrogen peroxide (R01914, EC 1.5.3.14). Catalysed by polyamine oxidase: CLAFUR5_06174.
  Spermine => Spermidine. Spermine + Oxygen + H2O <=> Spermidine + 3-Aminopropanal + Hydrogen peroxide (R09076, EC 1.5.3.16, 1.5.3.17). Catalysed by polyamine oxidase: CLAFUR5_06174; polyamine oxidase: CLAFUR5_09476.
  Spermidine => Putrescine. Spermidine + Oxygen + H2O <=> Putrescine + 3-Aminopropanal + Hydrogen peroxide (R09077, EC 1.5.3.17). Catalysed by polyamine oxidase: CLAFUR5_09476.
  Creatinine => N-Methylhydantoin. Creatinine + H2O <=> N-Methylhydantoin + Ammonia (R02922, EC 3.5.4.21). Catalysed by cytosine/creatinine deaminase: CLAFUR5_08702.
  L-Glutamate 5-semialdehyde => L-Glutamate. L-Glutamate 5-semialdehyde + NAD+ + H2O <=> L-Glutamate + NADH + H+ (R00245, EC 1.2.1.88). Catalysed by 1-pyrroline-5-carboxylate dehydrogenase: CLAFUR5_09488, CLAFUR5_00862.
  (S)-1-Pyrroline-5-carboxylate => L-Glutamate. (S)-1-Pyrroline-5-carboxylate + NAD+ + 2 H2O <=> L-Glutamate + NADH + H+ (R00707, EC 1.2.1.88). Catalysed by 1-pyrroline-5-carboxylate dehydrogenase: CLAFUR5_09488, CLAFUR5_00862.
  L-Proline => Hydroxyproline. L-Proline + 2-Oxoglutarate + Oxygen <=> Hydroxyproline + Succinate + CO2 (R01252, EC 1.14.11.2). Catalysed by prolyl 4-hydroxylase: CLAFUR5_02067, CLAFUR5_12308.
  L-1-Pyrroline-3-hydroxy-5-carboxylate => Hydroxyproline. Hydroxyproline + NAD+ <=> L-1-Pyrroline-3-hydroxy-5-carboxylate + NADH + H+ (R03291, EC 1.5.1.2). Catalysed by pyrroline-5-carboxylate reductase: CLAFUR5_06073, CLAFUR5_08795, CLAFUR5_09492, CLAFUR5_00010.
  L-1-Pyrroline-3-hydroxy-5-carboxylate => Hydroxyproline. Hydroxyproline + NADP+ <=> L-1-Pyrroline-3-hydroxy-5-carboxylate + NADPH + H+ (R03293, EC 1.5.1.2). Catalysed by pyrroline-5-carboxylate reductase: CLAFUR5_06073, CLAFUR5_08795, CLAFUR5_09492, CLAFUR5_00010.
  L-4-Hydroxyglutamate semialdehyde => L-erythro-4-Hydroxyglutamate. L-erythro-4-Hydroxyglutamate + NADH + H+ <=> L-4-Hydroxyglutamate semialdehyde + NAD+ + H2O (R05051, EC 1.2.1.88). Catalysed by 1-pyrroline-5-carboxylate dehydrogenase: CLAFUR5_09488, CLAFUR5_00862.
  L-erythro-4-Hydroxyglutamate => (4R)-4-Hydroxy-2-oxoglutarate. L-erythro-4-Hydroxyglutamate + 2-Oxoglutarate <=> (4R)-4-Hydroxy-2-oxoglutarate + L-Glutamate (R05052, EC 2.6.1.1). Catalysed by aspartate aminotransferase, cytoplasmic: CLAFUR5_07994, CLAFUR5_09486; aspartate aminotransferase, mitochondrial: CLAFUR5_01336.
  (4R)-4-Hydroxy-2-oxoglutarate => Glyoxylate + Pyruvate. (4R)-4-Hydroxy-2-oxoglutarate <=> Pyruvate + Glyoxylate (R00471, EC 4.1.3.16). Catalysed by 4-hydroxy-2-oxoglutarate aldolase: CLAFUR5_02034, CLAFUR5_09491.
  L-1-Pyrroline-3-hydroxy-5-carboxylate => L-erythro-4-Hydroxyglutamate. L-1-Pyrroline-3-hydroxy-5-carboxylate + NAD+ + 2 H2O <=> L-erythro-4-Hydroxyglutamate + NADH + H+ (R04444, EC 1.2.1.88). Catalysed by 1-pyrroline-5-carboxylate dehydrogenase: CLAFUR5_09488, CLAFUR5_00862.
  L-1-Pyrroline-3-hydroxy-5-carboxylate => L-erythro-4-Hydroxyglutamate. L-1-Pyrroline-3-hydroxy-5-carboxylate + NADP+ + 2 H2O <=> L-erythro-4-Hydroxyglutamate + NADPH + H+ (R04445, EC 1.2.1.88). Catalysed by 1-pyrroline-5-carboxylate dehydrogenase: CLAFUR5_09488, CLAFUR5_00862.
  D-Proline => 1-Pyrroline-2-carboxylate. D-Proline + Oxygen <=> 1-Pyrroline-2-carboxylate + Hydrogen peroxide (R02894, EC 1.4.3.3). Catalysed by D-amino-acid oxidase: CLAFUR5_05841, CLAFUR5_11024.
  Peptide => L-Proline. Peptide + H2O <=> L-Proline + Peptide (R00135, EC 3.4.11.5). Catalysed by proline iminopeptidase: CLAFUR5_13731.
  trans-3-Hydroxy-L-proline => 1-Pyrroline-2-carboxylate. trans-3-Hydroxy-L-proline <=> 1-Pyrroline-2-carboxylate + H2O (R04374, EC 4.2.1.77). Catalysed by trans-L-3-hydroxyproline dehydratase: CLAFUR5_06126.
  cis-3-Hydroxy-L-proline => 1-Pyrroline-2-carboxylate. cis-3-Hydroxy-L-proline <=> 1-Pyrroline-2-carboxylate + H2O (R11625, EC 4.2.1.171). Catalysed by cis-L-3-hydroxyproline dehydratase: CLAFUR5_10550.

Other genes on the map
  CLAFUR5_00805: Putative agmatinase 1 [K25365; EC 3.5.3.7, 3.5.3.10]
  CLAFUR5_00620: Guanidinobutyrase [K25365; EC 3.5.3.7, 3.5.3.10]
  CLAFUR5_00910: Putative agmatinase 1 [K25365; EC 3.5.3.7, 3.5.3.10]

Compounds on the reference map, across all species
Peptide; S-Adenosyl-L-methionine; Pyruvate; L-Glutamate; Glyoxylate; L-Arginine; L-Ornithine; Urea; Putrescine; L-Proline; Agmatine; Sarcosine; p-Coumaroyl-CoA; Creatine; Spermidine; 4-Aminobutanoate; Feruloyl-CoA; 5-Aminopentanoate; N-Carbamoylputrescine; L-Aspartate 4-semialdehyde; Nitric oxide; 4-Aminobutyraldehyde; Guanidinoacetate; Spermine; D-Proline; Creatinine; Homocarnosine; 1,3-Diaminopropane; 4-Guanidinobutanoate; N-Carbamoylsarcosine; 5-Amino-2-oxopentanoic acid; S-Adenosylmethioninamine; Hydroxyproline; L-Glutamate 5-semialdehyde; N-Acetyl-L-glutamate 5-semialdehyde; Nopaline; Phosphocreatine; N-Methylhydantoin; 4-Guanidinobutanal; N-Acetylputrescine; 4-Acetamidobutanoate; 4-Guanidinobutanamide; Phosphoguanidinoacetate; L-Glutamyl 5-phosphate; N2-Succinyl-L-arginine; Norspermidine; N2-Succinyl-L-ornithine; 1-Pyrroline-2-carboxylate; 5-Guanidino-2-oxopentanoate; (S)-1-Pyrroline-5-carboxylate; Octopine; L-1-Pyrroline-3-hydroxy-5-carboxylate; trans-3-Hydroxy-L-proline; N-Succinyl-L-glutamate; N-Succinyl-L-glutamate 5-semialdehyde; N(omega)-Hydroxyarginine; N4-Acetylaminobutanal; L-4-Hydroxyglutamate semialdehyde; L-Arginine phosphate; (4R)-4-Hydroxy-2-oxoglutarate; L-erythro-4-Hydroxyglutamate; Feruloylputrescine; gamma-L-Glutamylputrescine; gamma-Glutamyl-gamma-aminobutyraldehyde; 4-(L-gamma-Glutamylamino)butanoate; Carboxyspermidine; Carboxynorspermidine; p-Coumaroylputrescine; cis-3-Hydroxy-L-proline; N1-(3-Aminopropyl)agmatine; N1-[(S)-3-amino-3-carboxypropyl]agmatine

Modules complete in this genome
  Polyamine biosynthesis, arginine => ornithine => putrescine (M00134)
  Proline biosynthesis, glutamate => proline (M00015)

Related pathways
  Citrate cycle (TCA cycle); Arginine biosynthesis; Alanine, aspartate and glutamate metabolism; Glycine, serine and threonine metabolism; Cysteine and methionine metabolism; Lysine degradation; beta-Alanine metabolism; D-Amino acid metabolism; Glutathione metabolism; Glyoxylate and dicarboxylate metabolism; Butanoate metabolism; Pantothenate and CoA biosynthesis
